IGHV1-46: predicted functional interactions
Reactome functional interaction network. Organism: Homo sapiens.

IGHV1-46 has a predicted functional interaction (classifier score) with FCRL5 (0.99), IGHJ1 (0.92), IGHV1-18 (1.00), IGHV1-24 (1.00), IGHV1-3 (0.98), IGHV1-45 (0.99), IGHV1-58 (1.00), IGHV1-69D (0.99), IGHV2-26 (1.00), IGHV2-70D (0.91), IGHV3-15 (1.00), IGHV3-20 (1.00), IGHV3-21 (1.00), IGHV3-43 (1.00), IGHV3-49 (1.00), IGHV3-64 (0.99), IGHV3-66 (1.00), IGHV3-72 (1.00), IGHV3-73 (1.00), IGHV3-74 (1.00), IGHV4-28 (1.00), IGHV4-31 (1.00), IGHV4-4 (0.99), IGHV4-61 (1.00), IGHV5-51 (1.00), IGHV6-1 (1.00), IGKV1-13 (0.96), IGKV1-27 (1.00), IGKV1-6 (1.00), IGKV1-8 (1.00), IGKV1-9 (1.00), IGKV1D-13 (0.93), IGKV1D-17 (0.94), IGKV1D-33 (0.98), IGKV1D-39 (0.99), IGKV1D-43 (0.95), IGKV1D-8 (1.00), IGKV2-24 (1.00), IGKV2-28 (0.99), IGKV2D-29 (1.00), IGKV3D-11 (1.00), IGKV3D-15 (1.00), IGKV3D-7 (0.91), IGKV6-21 (0.99), IGKV6D-21 (0.91), IGLJ1 (0.88), IGLL5 (0.95), IGLV3-10 (1.00), IGLV3-9 (1.00), IGLV9-49 (0.98), LAX1 (0.92), SLAMF6 (0.90), TNFRSF17 (0.94).